Organism: Nocardioides guangzhouensis. Proteins placed by automatic annotation (unreviewed entries).

Sub-pathway: L-valine from pyruvate
Step 1 of 4: acetolactate synthase (EC 2.2.1.6). Genes: ilvN (EKO23_00315, A0A4Q4ZKN4), EKO23_00320 (A0A4Q4ZMS3)
  2 pyruvate + H(+) = (2S)-2-acetolactate + CO2 [RHEA:25249]
Step 2 of 4: ketol-acid reductoisomerase (NADP(+)) (EC 1.1.1.86); ketol-acid reductoisomerase [NAD(P)(+)] (EC 1.1.1.383). Genes: ilvC (EKO23_00310, A0A4Q4ZNM8)
  (2R)-2,3-dihydroxy-3-methylbutanoate + NADP(+) = (2S)-2-acetolactate + NADPH + H(+) [RHEA:22068]
  (2R,3R)-2,3-dihydroxy-3-methylpentanoate + NADP(+) = (S)-2-ethyl-2-hydroxy-3-oxobutanoate + NADPH + H(+) [RHEA:13493]
Step 3 of 4: dihydroxy-acid dehydratase (EC 4.2.1.9). Genes: ilvD (EKO23_00355, A0A4Q4ZLJ2)
  (2R,3R)-2,3-dihydroxy-3-methylpentanoate = (S)-3-methyl-2-oxopentanoate + H2O [RHEA:27694]
  (2R)-2,3-dihydroxy-3-methylbutanoate = 3-methyl-2-oxobutanoate + H2O [RHEA:24809]
Step 4 of 4: branched-chain-amino-acid transaminase (EC 2.6.1.42). Genes: EKO23_00200 (A0A4Q4ZKL4)
  L-isoleucine + 2-oxoglutarate = (S)-3-methyl-2-oxopentanoate + L-glutamate [RHEA:24801]
  L-leucine + 2-oxoglutarate = 4-methyl-2-oxopentanoate + L-glutamate [RHEA:18321]
  L-valine + 2-oxoglutarate = 3-methyl-2-oxobutanoate + L-glutamate [RHEA:24813]

Pathway: L-valine biosynthesis (amino-acid biosynthesis) in Nocardioides guangzhouensis.
